Organism: Fluviibacter phosphoraccumulans. Proteins placed by automatic annotation (unreviewed entries).

Sub-pathway: D-ribose 5-phosphate from D-ribulose 5-phosphate (non-oxidative stage)
Step 1 of 1: ribose-5-phosphate isomerase (EC 5.3.1.6). Genes: rpiA (ICHIAU1_00550, A0A679HUG4)
  aldehydo-D-ribose 5-phosphate = D-ribulose 5-phosphate [RHEA:14657]

Sub-pathway: D-glyceraldehyde 3-phosphate and beta-D-fructose 6-phosphate from D-ribose 5-phosphate and D-xylulose 5-phosphate (non-oxidative stage)
Step 2 of 3: transaldolase (EC 2.2.1.2). Genes: tal (ICHIAU1_11850, A0A679HS46)
  D-sedoheptulose 7-phosphate + D-glyceraldehyde 3-phosphate = D-erythrose 4-phosphate + beta-D-fructose 6-phosphate [RHEA:17053]

Pathway: pentose phosphate pathway (carbohydrate degradation) in Fluviibacter phosphoraccumulans.
